Organism: Thalassoglobus neptunius. Proteins placed by automatic annotation (unreviewed entries).

Sub-pathway: thiamine phosphate from 4-amino-2-methyl-5-diphosphomethylpyrimidine and 4-methyl-5-(2-phosphoethyl)-thiazole
Step 1 of 1: thiamine phosphate synthase (EC 2.5.1.3). Genes: thiE (KOR42_29280, A0A5C5WXK3)
  2-(2-carboxy-4-methylthiazol-5-yl)ethyl phosphate + 4-amino-2-methyl-5-(diphosphooxymethyl)pyrimidine + 2 H(+) = thiamine phosphate + CO2 + diphosphate [RHEA:47848]
  4-methyl-5-(2-phosphooxyethyl)-thiazole + 4-amino-2-methyl-5-(diphosphooxymethyl)pyrimidine + H(+) = thiamine phosphate + diphosphate [RHEA:22328]
  2-[(2R,5Z)-2-carboxy-4-methylthiazol-5(2H)-ylidene]ethyl phosphate + 4-amino-2-methyl-5-(diphosphooxymethyl)pyrimidine + 2 H(+) = thiamine phosphate + CO2 + diphosphate [RHEA:47844]

Sub-pathway: thiamine diphosphate from thiamine phosphate
Step 1 of 1: thiamine-phosphate kinase (EC 2.7.4.16). Genes: thiL (KOR42_47480, A0A5C5VU34)
  thiamine phosphate + ATP = thiamine diphosphate + ADP [RHEA:15913]

Not placed at a step:
Member: phosphomethylpyrimidine synthase (EC 4.1.99.17). Genes: thiC (KOR42_42290, A0A5C5WBM9)
  5-amino-1-(5-phospho-beta-D-ribosyl)imidazole + S-adenosyl-L-methionine = 4-amino-2-methyl-5-(phosphooxymethyl)pyrimidine + CO + 5'-deoxyadenosine + formate + L-methionine + 3 H(+) [RHEA:24840]
Member: thiazole synthase (EC 2.8.1.10). Genes: thiG (KOR42_01730, A0A5C5X1V8)
  [ThiS sulfur-carrier protein]-C-terminal-Gly-aminoethanethioate + 2-iminoacetate + 1-deoxy-D-xylulose 5-phosphate = [ThiS sulfur-carrier protein]-C-terminal Gly-Gly + 2-[(2R,5Z)-2-carboxy-4-methylthiazol-5(2H)-ylidene]ethyl phosphate + 2 H2O + H(+) [RHEA:26297]
Other members. Genes: hcnC (KOR42_35650, A0A5C5WLL6)

Pathway: thiamine diphosphate biosynthesis (cofactor biosynthesis) in Thalassoglobus neptunius.
